Nitrate reduction (assimilation) in Catellatospora methionotrophica

Class: Nitrogen metabolism. Proteins placed by automatic annotation (unreviewed entries).

Member: assimilatory sulfite reductase (ferredoxin) (EC 1.8.7.1). Genes: nasB (Cme02nite_16090, A0A8J3PDN2)
  hydrogen sulfide + 6 oxidized [2Fe-2S]-[ferredoxin] + 3 H2O = sulfite + 6 reduced [2Fe-2S]-[ferredoxin] + 7 H(+) [RHEA:23132]
